One subsystem of Gut microbiome atlas model msp_0489, a genome-scale metabolic model of unclassified Blautia (metagenomic species pangenome msp_0489): 12 reactions.
The model file names no subsystems; reactions are grouped by the subsystem or pathway that their identifiers have in BiGG, VMH, KEGG or MetaCyc, so a group may be only a fragment of its pathway.

1. (S)-Malate:NADP+ oxidoreductase(oxaloacetate-decarboxylating), EC 1.1.1.38, 1.1.1.39, 1.1.1.40, 4.1.1.3
   NAD + L-Malate ⇌ NADH + CO2 + Pyruvate  (cytosol)

2. Acetyl-CoA:formate C-acetyltransferase, EC 2.3.1.54
   CoA + Pyruvate → Acetyl-CoA + Formate  (cytosol)

3. Acetyl-CoA hydrolase, EC 3.1.2.1
   H2O + Acetyl-CoA → CoA + Acetate + H+  (cytosol)

4. (S)-Malate:NADP+ oxidoreductase(oxaloacetate-decarboxylating), EC 1.1.1.38, 1.1.1.39, 1.1.1.40, 4.1.1.3
   NADP + L-Malate ⇌ NADPH + CO2 + Pyruvate  (cytosol)

5. Acetyl adenylate:CoA ligase (AMP-forming), EC 6.2.1.1
   CoA + Acetyl adenylate → AMP + Acetyl-CoA  (cytosol)

6. Acetate:CoA ligase (AMP-forming), EC 6.2.1.1
   PPi + Acetyl adenylate → ATP + Acetate + H+  (cytosol)

7. Acetyl phosphate phosphohydrolase, EC 3.6.1.7
   H2O + Acetylphosphate → Phosphate + Acetate + 2 H+  (cytosol)

8. (S)-Malate:(acceptor) oxidoreductase, EC 1.1.99.16
   FAD + L-Malate ⇌ Oxaloacetate + FADH2  (cytosol)

9. Oxaloacetate carboxy-lyase, EC 4.1.1.3
   Oxaloacetate + H+ → CO2 + Pyruvate  (cytosol)

10. S-(2-Hydroxyacyl)glutathione hydrolase, EC 3.1.2.6
   H2O + (R)-S-Lactoylglutathione → GSH + H+ + D-Lactate  (cytosol)

11. NTP:pyruvate O2-phosphotransferase, EC 2.7.1.40
   Phosphoenolpyruvate + NDP → Pyruvate + NTP  (cytosol)

12. (R)-S-Lactoylglutathione methylglyoxal-lyase (isomerizing), EC 4.4.1.5
   (R)-S-Lactoylglutathione → GSH + 2-Oxopropanal  (cytosol)

Subsystem: Pyruvate metabolism